One subsystem of Minicystis-rosea (paromita98/RECONSTRUCTION-OF-GENOME-SCALE-METABOLIC-MODEL), a genome-scale metabolic model of Minicystis rosea: 31 reactions and 8 genes.

- H2O + ATP => H+ + ADP + Phosphate in the cytosol. ATP phosphohydrolase (protein-secreting) (EC 7.1.2.2, 3.6.3.14), encoded by NZ_CP016211_1_11247843_11249516 or NZ_CP016211_1_10067800_10068834 or NZ_CP016211_1_12942304_12941300 or NZ_CP016211_1_139702_138959 or NZ_CP016211_1_3291309_3293051 or NZ_CP016211_1_5379507_5378080 or NZ_CP016211_1_9443324_9441858.
- H2O + UTP => H+ + Phosphate + UDP in the cytosol. UTP phosphohydrolase (EC 3.6.1.15), no gene assigned.
- H2O + AMP => Phosphate + Adenosine in the cytosol. Adenosine 5'-monophosphate phosphohydrolase (EC 3.1.3.5), no gene assigned.
- H2O + GTP => H+ + Phosphate + GDP in the cytosol. GTP phosphohydrolase (vesicle-releasing) (EC 3.6.1.15), no gene assigned.
- H2O + CMP => Phosphate + Cytidine in the cytosol. Cytidine-5'-monophosphate phosphohydrolase (EC 3.1.3.5), no gene assigned.
- NH3 + ATP + UTP => 2 H+ + ADP + Phosphate + CTP in the cytosol. UTP:ammonia ligase(ADP-forming) (EC 6.3.4.2), encoded by NZ_CP016211_1_12651927_12653531.
- H2O + CTP => H+ + Phosphate + CDP in the cytosol. CTP phosphohydrolase (EC 3.6.1.15), no gene assigned.
- H2O + ATP + L-Glutamine + UTP => 2 H+ + ADP + Phosphate + L-Glutamate + CTP in the cytosol. UTP:L-glutamine amido-ligase (ADP-forming) (EC 6.3.4.2), encoded by NZ_CP016211_1_12651927_12653531.
- H2O + TPP => 2 H+ + Phosphate + Thiamine phosphate in the cytosol. Thiamin diphosphate phosphohydrolase (EC 3.6.1.15), no gene assigned.
- H2O + ITP => H+ + Phosphate + IDP in the cytosol. ITP phosphohydrolase (EC 3.6.1.15), no gene assigned.
- H2O + UMP => Phosphate + Uridine in the cytosol. Uridine 5'-monophosphate phosphohydrolase (EC 3.1.3.5), no gene assigned.
- H2O + IMP => Phosphate + Inosine in the cytosol. Inosine 5'-monophosphate phosphohydrolase (EC 3.1.3.5), no gene assigned.
- H2O + GMP => Phosphate + Guanosine in the cytosol. Guanosine 5'-monophosphate phosphohydrolase (EC 3.1.3.5), no gene assigned.
- H2O + dTMP => Phosphate + Thymidine in the cytosol. Thymidylate 5'-phosphohydrolase (EC 3.1.3.5), no gene assigned.
- H2O + dCMP => Phosphate + Deoxycytidine in the cytosol. 2'-Deoxycytidine 5'-monophosphate phosphohydrolase (EC 3.1.3.5), no gene assigned.
- H2O + dGMP => Phosphate + Deoxyguanosine in the cytosol. 2'-Deoxyguanosine 5'-monophosphate phosphohydrolase (EC 3.1.3.5), no gene assigned.
- H2O + dAMP => Phosphate + Deoxyadenosine in the cytosol. 2'-Deoxyadenosine 5'-monophosphate phosphohydrolase (EC 3.1.3.5), no gene assigned.
- H2O + dUMP => Phosphate + Deoxyuridine in the cytosol. 2'-Deoxyuridine 5'-monophosphate phosphohydrolase (EC 3.1.3.5), no gene assigned.
- H2O + NTP => H+ + Phosphate + NDP in the cytosol. NTP phosphohydrolase (EC 3.6.1.15), no gene assigned.
- H2O + Nicotinamide ribonucleotide => Phosphate + N-Ribosylnicotinamide in the cytosol. Nicotinamide ribonucleotide phosphohydrolase (EC 3.1.3.5), no gene assigned.
- H2O + dUTP => H+ + Phosphate + dUDP in the cytosol. dUTP nucleotidohydrolase (EC 3.6.1.15), no gene assigned.
- H2O + XMP => Phosphate + Xanthosine in the cytosol. Xanthosine 5'-phosphate phosphohydrolase (EC 3.1.3.5), no gene assigned.
- H2O + Nicotinate ribonucleotide => Phosphate + Nicotinate D-ribonucleoside in the cytosol. Nicotinate D-ribonucleotide phosphohydrolase (EC 3.1.3.5), no gene assigned.
- H2O + 5'-Ribonucleotide => H+ + Phosphate + Ribonucleoside in the cytosol. 5'-ribonucleotide phosphohydrolase (EC 3.1.3.5), no gene assigned.
- H2O + dIMP => Phosphate + Deoxyinosine in the cytosol. 5'-nucleotidase (dIMP) (EC 3.1.3.5), no gene assigned.
- H2O + dITP => H+ + Phosphate + dIDP in the cytosol. nucleoside-triphosphatase (dITP) (EC 3.6.1.15), no gene assigned.
- H2O + XTP => H+ + Phosphate + XDP in the cytosol. nucleoside-triphosphatase (XTP) (EC 3.6.1.15), no gene assigned.
- H2O + dGTP => H+ + Phosphate + dGDP in the cytosol. nucleoside triphosphate phosphohydrolase (EC 3.6.1.15), no gene assigned.
- H2O + dATP => H+ + Phosphate + dADP in the cytosol. nucleoside triphosphate phosphohydrolase (EC 3.6.1.15), no gene assigned.
- H2O + dCTP => H+ + Phosphate + dCDP in the cytosol. nucleoside triphosphate phosphohydrolase (EC 3.6.1.15), no gene assigned.
- H2O + TTP => H+ + Phosphate + dTDP in the cytosol. NUCLEOSIDE-TRIPHOSPHATASE-RXN (EC 3.6.1.15), no gene assigned.

Genes: NZ_CP016211_1_11247843_11249516, NZ_CP016211_1_10067800_10068834, NZ_CP016211_1_12942304_12941300, NZ_CP016211_1_139702_138959, NZ_CP016211_1_3291309_3293051, NZ_CP016211_1_5379507_5378080, NZ_CP016211_1_9443324_9441858, NZ_CP016211_1_12651927_12653531

Subsystem: UTP and CTP dephosphorylation I